Pathway: Mismatch repair - Oscillibacter hominis
KEGG pathway ohi03430
Organism: Oscillibacter hominis (Prokaryotes > Bacteria > Clostridia > Oscillibacter)
Projected from a reference pathway through KEGG orthologs, so not all of it need apply to this organism.
Only part of this genome's gene assignments is listed here.
Class: Genetic Information Processing > Replication and repair

DNA mismatch repair (MMR) is a highly conserved biological pathway that plays a key role in maintaining genomic stability. MMR corrects DNA mismatches generated during DNA replication, thereby preventing mutations from becoming permanent in dividing cells. MMR also suppresses homologous recombination and was recently shown to play a role in DNA damage signaling. Defects in MMR are associated with genome-wide instability, predisposition to certain types of cancer including HNPCC, resistance to certain chemotherapeutic agents, and abnormalities in meiosis and sterility in mammalian systems. The Escherichia coli MMR pathway has been extensively studied and is well characterized. In E. coli, the mismatch-activated MutS-MutL-ATP complex licenses MutH to incise the nearest unmethylated GATC sequence. UvrD and an exonuclease generate a gap. This gap is filled by pol III and DNA ligase. The GATC sites are then methylated by Dam. Several human MMR proteins have been identified based on their homology to E. coli MMR proteins. These include human homologs of MutS and MutL. Although E. coli MutS and MutL proteins are homodimers, human MutS and MutL homologs are heterodimers. The role of hemimethylated dGATC sites as a signal for strand discrimination is not conserved from E. coli to human. Human MMR is presumed to be nick-directed in vivo, and is thought to discriminate daughter and template strands using a strand-specific nick.

Genes:
  ligA (H8790_06120): DNA ligase (NAD+) [K01972; EC 6.5.1.2]
  dnaN (H8790_12155): DNA polymerase III subunit beta [K02338; EC 2.7.7.7]
  dnaX (H8790_13620): DNA polymerase III subunit gamma/tau [K02343; EC 2.7.7.7]
  mutS (H8790_12505): DNA mismatch repair protein MutS [K03555]
  mutL (H8790_12520): DNA mismatch repair protein MutL [K03572]
  xseA (H8790_05925): exodeoxyribonuclease VII large subunit [K03601; EC 3.1.11.6]
  xseB (H8790_05930): exodeoxyribonuclease VII small subunit [K03602; EC 3.1.11.6]
  H8790_06535: UvrD-helicase domain-containing protein [K03657; EC 5.6.2.4]
  recJ (H8790_11810): single-stranded-DNA-specific exonuclease [K07462; EC 3.1.-.-]
